Coenzyme F0 biosynthesis in Lusitaniella coriacea LEGE 07157

Class: Cofactor biosynthesis. Proteins placed by automatic annotation (unreviewed entries).

Member: 5-amino-6-(D-ribitylamino)uracil--L-tyrosine 4-hydroxyphenyl transferase (EC 2.5.1.147). Genes: cofH (IQ249_21655, A0A8J7JF18)
  5-amino-6-(D-ribitylamino)uracil + L-tyrosine + S-adenosyl-L-methionine = 5-amino-5-(4-hydroxybenzyl)-6-(D-ribitylimino)-5,6-dihydrouracil + 2-iminoacetate + 5'-deoxyadenosine + L-methionine + H(+) [RHEA:55200]
Member: 7,8-didemethyl-8-hydroxy-5-deazariboflavin synthase (EC 4.3.1.32). Genes: cofG (IQ249_02170, A0A8J7B6Q6)
  5-amino-5-(4-hydroxybenzyl)-6-(D-ribitylimino)-5,6-dihydrouracil + S-adenosyl-L-methionine = 7,8-didemethyl-8-hydroxy-5-deazariboflavin + 5'-deoxyadenosine + L-methionine + NH4(+) + H(+) [RHEA:55204]
